Mycobacterium phage Arbiter

Carbohydrate-active enzymes of this genome, by CAZy family (locus or protein name [GenBank protein]).
Taxonomy ID: 1079896
Lineage: Viruses; Duplodnaviria; Heunggongvirae; Uroviricota; Caudoviricetes; Caudoviricetes incertae sedis; Bclasvirinae; Rosebushvirus; Rosebushvirus rosebush
Glycoside Hydrolases (GH) in 1 proteins

GH19 (1): ARBITER_46 (46) [AEN79544.1]